Type II secretion/Type IV pili in Gracilibacillus salitolerans SCU50

Genome GCF_009650095.1 (Bacilli); 3 of 27 orthologous groups present.

- GspE, Type II secretion system/type IV pilus assembly ATPase GspE/PulE/PilB (COG2804): GI584_RS13075 (WP_153791488.1, 328 aa)
- GspF, Type II secretion system/type IV pilus membrane platform protein GspF/PulF/PilC (COG1459): GI584_RS13080 (WP_100360241.1, 349 aa)
- GspO, Type II secretion system/type IV prepilin peptidase GspO/PulO/PilD (COG1989): GI584_RS14490 (WP_153791654.1, 251 aa)
Not found in this genome: EpsS (COG6003), FimT (COG4970), GspC (COG3031), GspD (COG1450), GspL (COG4972), GspM (COG3166), GspN (COG6001), GspO (COG2165), GspS (COG6002), ComE (COG4796), PulJ (COG4795), PilO (COG3167), FimV (COG3170), PilA (COG4969), PilE (COG4968), PilF (COG3063), PilJ (COG6004), PilT (COG2805), PilV (COG4967), PilW (COG4966), PilX (COG4726), PilY1 (COG3419), PilX2 (COG6006), PilY2 (COG6005)
